Organism: Shewanella oneidensis MR-1
Source: SONE211586Cyc 22.5 (computationally predicted pathway/genome database)

Reactions in order:
1. a ubiquinone + sn-glycerol 3-phosphate [in] => a ubiquinol + glycerone phosphate [in] (EC 1.1.5.3)
   enzyme: aerobic glycerol-3-phosphate dehydrogenase GlpD, encoded by glpD (SO_0978)
2. 2 oxidized [NapC protein] [out] + a ubiquinol => a ubiquinone + 2 H+ [out] + 2 reduced [NapC protein] [out] (EC 1.10.2.2)
   enzyme: ubiquinol-cytochrome c reductase FeS subunit PetA, encoded by petA (SO_0608); located in inner membrane
   enzyme: ubiquinol-cytochrome c reductase cytochrome b subunit PetB, encoded by petB (SO_0609); located in inner membrane
   enzyme: ubiquinol-cytochrome c reductase cytochrome c1 subunit PetC, encoded by petC (SO_0610); located in inner membrane
3. nitrate [out] + 2 reduced [NapC protein] [out] + 2 H+ [out] => H2O [out] + 2 oxidized [NapC protein] [out] + nitrite [out] (EC 1.9.6.1)
   enzyme: periplasmic nitrate reductase molybdopterin-binding subunit NapA, encoded by napA (SO_0848); located in periplasm
   enzyme: periplasmic nitrate reductase cytochrome c subunit NapB, encoded by napB (SO_0845); located in periplasm
   enzyme: quinol dehydrogenase ferredoxin subunit NapH, encoded by napH (SO_0846); located in inner membrane
   enzyme: periplasmic nitrate reductase ferredoxin component NapG, encoded by napG (SO_0847)

Genes (8): glpD, petA, petB, petC, napA, napB, napH, napG

This is the pathway nitrate reduction X (dissimilatory, periplasmic)

Identifier: PWY0-1584
Synonyms: periplasmic glycerol-3-phosphate to nitrate electron transfer
Pathway class: Anaerobic Respiration; Electron Transfer Chains; Nitrate Reduction
Evidence: computational
